Organism: Kribbella steppae. Proteins placed by automatic annotation (unreviewed entries).

Sub-pathway: dimethylallyl diphosphate from (2E)-4-hydroxy-3-methylbutenyl diphosphate
Step 1 of 1: 4-hydroxy-3-methylbut-2-enyl diphosphate reductase (EC 1.17.7.4). Genes: ispH (EV652_102518, A0A4R2HT38)
  dimethylallyl diphosphate + 2 oxidized [2Fe-2S]-[ferredoxin] + H2O = (2E)-4-hydroxy-3-methylbut-2-enyl diphosphate + 2 reduced [2Fe-2S]-[ferredoxin] + 2 H(+) [RHEA:24825]
  isopentenyl diphosphate + 2 oxidized [2Fe-2S]-[ferredoxin] + H2O = (2E)-4-hydroxy-3-methylbut-2-enyl diphosphate + 2 reduced [2Fe-2S]-[ferredoxin] + 2 H(+) [RHEA:24488]

Sub-pathway: dimethylallyl diphosphate from isopentenyl diphosphate
Step 1 of 1: isopentenyl-diphosphate Delta-isomerase (EC 5.3.3.2). Genes: idi (EV652_107215, A0A4R2HE90)
  isopentenyl diphosphate = dimethylallyl diphosphate [RHEA:23284]

Pathway: dimethylallyl diphosphate biosynthesis (isoprenoid biosynthesis) in Kribbella steppae.
